L-histidine biosynthesis in Hufsiella ginkgonis

Class: Amino-acid biosynthesis. Proteins placed by automatic annotation (unreviewed entries).

Sub-pathway: L-histidine from 5-phospho-alpha-D-ribose 1-diphosphate
Step 1 of 9: ATP phosphoribosyltransferase (EC 2.4.2.17). Genes: hisG (GS398_07515, A0A7K1XVX5)
  1-(5-phospho-beta-D-ribosyl)-ATP + diphosphate = 5-phospho-alpha-D-ribose 1-diphosphate + ATP [RHEA:18473]
Step 3 of 9: phosphoribosyl-AMP cyclohydrolase (EC 3.5.4.19); phosphoribosyl-ATP diphosphatase (EC 3.6.1.31). Genes: hisI (GS398_07475, A0A7K1XVW4)
  1-(5-phospho-beta-D-ribosyl)-5'-AMP + H2O = 1-(5-phospho-beta-D-ribosyl)-5-[(5-phospho-beta-D-ribosylamino)methylideneamino]imidazole-4-carboxamide [RHEA:20049]
  1-(5-phospho-beta-D-ribosyl)-ATP + H2O = 1-(5-phospho-beta-D-ribosyl)-5'-AMP + diphosphate + H(+) [RHEA:22828]
Step 4 of 9: 1-(5-phosphoribosyl)-5-[(5-phosphoribosylamino)methylideneamino]imidazole-4-carboxamide isomerase (EC 5.3.1.16). Genes: hisA (GS398_07485, A0A7K1XWD6)
  1-(5-phospho-beta-D-ribosyl)-5-[(5-phospho-beta-D-ribosylamino)methylideneamino]imidazole-4-carboxamide = 5-[(5-phospho-1-deoxy-D-ribulos-1-ylimino)methylamino]-1-(5-phospho-beta-D-ribosyl)imidazole-4-carboxamide [RHEA:15469]
Step 5 of 9: imidazole glycerol-phosphate synthase (EC 4.3.2.10). Genes: hisF (GS398_07480, A0A7K1XX94)
  5-[(5-phospho-1-deoxy-D-ribulos-1-ylimino)methylamino]-1-(5-phospho-beta-D-ribosyl)imidazole-4-carboxamide + L-glutamine = D-erythro-1-(imidazol-4-yl)glycerol 3-phosphate + 5-amino-1-(5-phospho-beta-D-ribosyl)imidazole-4-carboxamide + L-glutamate + H(+) [RHEA:24793]
Step 5 of 9: imidazole glycerol-phosphate synthase (EC 4.3.2.10); glutaminase (EC 3.5.1.2). Genes: hisH (GS398_07490, A0A7K1XWH4)
  5-[(5-phospho-1-deoxy-D-ribulos-1-ylimino)methylamino]-1-(5-phospho-beta-D-ribosyl)imidazole-4-carboxamide + L-glutamine = D-erythro-1-(imidazol-4-yl)glycerol 3-phosphate + 5-amino-1-(5-phospho-beta-D-ribosyl)imidazole-4-carboxamide + L-glutamate + H(+) [RHEA:24793]
  L-glutamine + H2O = L-glutamate + NH4(+) [RHEA:15889]
Step 6 of 9: imidazoleglycerol-phosphate dehydratase (EC 4.2.1.19); histidinol-phosphatase (EC 3.1.3.15). Genes: hisB (GS398_07495, A0A7K1XWI0)
  D-erythro-1-(imidazol-4-yl)glycerol 3-phosphate = 3-(imidazol-4-yl)-2-oxopropyl phosphate + H2O [RHEA:11040]
  L-histidinol phosphate + H2O = L-histidinol + phosphate [RHEA:14465]
Step 7 of 9: histidinol-phosphate transaminase (EC 2.6.1.9). Genes: hisC (GS398_07500, A0A7K1XVZ0)
  L-histidinol phosphate + 2-oxoglutarate = 3-(imidazol-4-yl)-2-oxopropyl phosphate + L-glutamate [RHEA:23744]
Step 9 of 9: histidinol dehydrogenase (EC 1.1.1.23). Genes: hisD (GS398_07510, A0A7K1XVY4)
  L-histidinol + 2 NAD(+) + H2O = L-histidine + 2 NADH + 3 H(+) [RHEA:20641]
